Ergothioneine biosynthesis in Mycolicibacterium psychrotolerans

Class: Amino-acid biosynthesis. Proteins placed by automatic annotation (unreviewed entries).

Member: glutamate--cysteine ligase (EC 6.3.2.2). Genes: egtA (MPSYJ_14300, A0A7I7M9E1)
  L-cysteine + L-glutamate + ATP = gamma-L-glutamyl-L-cysteine + ADP + phosphate + H(+) [RHEA:13285]
Member: L-histidine N(alpha)-methyltransferase (EC 2.1.1.44). Genes: egtD (MPSYJ_14330, A0A7I7M861)
  L-histidine + 3 S-adenosyl-L-methionine = hercynine + 3 S-adenosyl-L-homocysteine + 3 H(+) [RHEA:38471]
Member: gamma-glutamyl hercynylcysteine S-oxide synthase (EC 1.14.99.50). Genes: egtB (MPSYJ_14310, A0A7I7M7I6)
  gamma-L-glutamyl-L-cysteine + hercynine + O2 = gamma-L-glutamyl-hercynylcysteine S-oxide + H2O [RHEA:42672]
Member: gamma-glutamyl hercynylcysteine S-oxide hydrolase (EC 3.5.1.118). Genes: egtC (MPSYJ_14320, A0A7I7M6Z8)
  gamma-L-glutamyl-hercynylcysteine S-oxide + H2O = S-(hercyn-2-yl)-L-cysteine S-oxide + L-glutamate [RHEA:42684]
Member: hercynylcysteine S-oxide lyase (EC 4.4.1.36). Genes: egtE (MPSYJ_14340, A0A7I7M901)
  S-(hercyn-2-yl)-L-cysteine S-oxide + AH2 + H(+) = ergothioneine + pyruvate + A + NH4(+) [RHEA:42688]
